Arginine and proline metabolism - Bacillus rugosus
KEGG pathway bry00330
Organism: Bacillus rugosus (Prokaryotes > Bacteria > Bacilli > Bacillus)
Genes are placed on KEGG's reference pathway by orthology. The organism may not use every step.
Class: Metabolism > Amino acid metabolism

[Polyamine biosynthesis, arginine => agmatine => putrescine => spermidine (module M00133, complete in this genome)]
(1) L-Arginine => Agmatine. L-Arginine <=> Agmatine + CO2 (R00566, EC 4.1.1.19). Catalysed by arginine decarboxylase: speA (M0696_07990).
(2) Agmatine => Putrescine. Agmatine + H2O <=> Putrescine + Urea (R01157, EC 3.5.3.11). Catalysed by agmatinase: speB (M0696_19060).
(3) New starting compound: S-Adenosyl-L-methionine => S-Adenosylmethioninamine. S-Adenosyl-L-methionine + H+ <=> S-Adenosylmethioninamine + CO2 (R00178, EC 4.1.1.50). Catalysed by S-adenosylmethionine decarboxylase: speD (M0696_14530).
(4) S-Adenosylmethioninamine + Putrescine => Spermidine. S-Adenosylmethioninamine + Putrescine <=> 5'-Methylthioadenosine + Spermidine (R01920, EC 2.5.1.16). Catalysed by spermidine synthase: speE (M0696_19065).

[Proline metabolism (module M00972, complete in this genome)]
(1) L-Ornithine <=> L-Glutamate 5-semialdehyde. L-Ornithine + 2-Oxoglutarate <=> L-Glutamate 5-semialdehyde + L-Glutamate (R00667, EC 2.6.1.13). Catalysed by ornithine--oxo-acid transaminase: rocD (M0696_20535).
(2) L-Glutamate 5-semialdehyde <=> (S)-1-Pyrroline-5-carboxylate. L-Glutamate 5-semialdehyde <=> (S)-1-Pyrroline-5-carboxylate + H2O (R03314). Non-enzymatic.
(3) (S)-1-Pyrroline-5-carboxylate <=> L-Proline. L-Proline + NAD+ <=> (S)-1-Pyrroline-5-carboxylate + NADH + H+ (R01248, EC 1.5.1.2). Catalysed by pyrroline-5-carboxylate reductase: proG (M0696_07075), proC (M0696_09995), proC (M0696_11790). Alternatively: L-Proline + NADP+ <=> (S)-1-Pyrroline-5-carboxylate + NADPH + H+ (R01251, EC 1.5.1.2). Catalysed by pyrroline-5-carboxylate reductase: proG, proC.
(4) L-Proline => (S)-1-Pyrroline-5-carboxylate. L-Proline + Quinone <=> (S)-1-Pyrroline-5-carboxylate + Hydroquinone (R01253, EC 1.5.5.2). Catalysed by proline dehydrogenase: putB (M0696_01845), M0696_16550.

[Proline biosynthesis, glutamate => proline (module M00015, complete in this genome)]
(1) L-Glutamate => L-Glutamyl 5-phosphate. ATP + L-Glutamate <=> ADP + L-Glutamyl 5-phosphate (R00239, EC 2.7.2.11). Catalysed by glutamate 5-kinase: proB (M0696_07180), proB (M0696_09990).
(2) L-Glutamyl 5-phosphate => L-Glutamate 5-semialdehyde. L-Glutamate 5-semialdehyde + Orthophosphate + NADP+ <=> L-Glutamyl 5-phosphate + NADPH + H+ (R03313, EC 1.2.1.41). Catalysed by glutamate-5-semialdehyde dehydrogenase: proA (M0696_07185).
(3) L-Glutamate 5-semialdehyde <=> (S)-1-Pyrroline-5-carboxylate. L-Glutamate 5-semialdehyde <=> (S)-1-Pyrroline-5-carboxylate + H2O (R03314). Non-enzymatic.
(4) (S)-1-Pyrroline-5-carboxylate <=> L-Proline. Reaction R01251 (proG, proC), as in step 3 of module M00972.

[GABA biosynthesis, eukaryotes, putrescine => GABA (module M00135, complete in this genome)]
(1) Putrescine => N-Acetylputrescine. Reaction R01156. No gene is listed for this step.
(2) N-Acetylputrescine => N4-Acetylaminobutanal. N-Acetylputrescine + H2O + Oxygen <=> N4-Acetylaminobutanal + Ammonia + Hydrogen peroxide (R04025, EC 1.4.3.4). Catalysed by monoamine oxidase: M0696_10250.
(3) N4-Acetylaminobutanal => 4-Acetamidobutanoate. N4-Acetylaminobutanal + NAD+ + H2O <=> 4-Acetamidobutanoate + NADH + H+ (R05050, EC 1.2.1.3). Catalysed by aldehyde dehydrogenase (NAD+): dhaS (M0696_10385), M0696_19280, M0696_19790, M0696_20315.
(4) 4-Acetamidobutanoate => 4-Aminobutanoate. Reaction R01987. No gene is listed for this step.

[Further reactions]
L-Glutamate 5-semialdehyde => L-Glutamate. L-Glutamate 5-semialdehyde + NADP+ + H2O <=> L-Glutamate + NADPH + H+ (R13148, EC 1.2.1.88). Catalysed by 1-pyrroline-5-carboxylate dehydrogenase: pruA (M0696_01850), pruA (M0696_19190).
L-Arginine => L-Ornithine. L-Arginine + H2O <=> L-Ornithine + Urea (R00551, EC 3.5.3.1). Catalysed by arginase: rocF (M0696_20525).
N(omega)-Hydroxyarginine => Nitric oxide. 2 N(omega)-Hydroxyarginine + Reduced flavodoxin + 2 Oxygen <=> 2 L-Citrulline + 2 Nitric oxide + Oxidized flavodoxin + 2 H2O (R11713, EC 1.14.14.47). Catalysed by nitric-oxide synthase, bacterial: nosA (M0696_04330).
L-Arginine => N(omega)-Hydroxyarginine. 2 L-Arginine + 2 Reduced flavodoxin + 2 Oxygen <=> 2 N(omega)-Hydroxyarginine + 2 Oxidized flavodoxin + 2 H2O (R11712, EC 1.14.14.47). Catalysed by nitric-oxide synthase, bacterial: nosA.
4-Aminobutyraldehyde => 4-Aminobutanoate. 4-Aminobutyraldehyde + NADP+ + H2O <=> 4-Aminobutanoate + NADPH + H+ (R01986, EC 1.2.1.3). Catalysed by aldehyde dehydrogenase (NAD+): dhaS, M0696_19280, M0696_19790, M0696_20315.
4-Aminobutyraldehyde => 4-Aminobutanoate. 4-Aminobutyraldehyde + NAD+ + H2O <=> 4-Aminobutanoate + NADH + H+ (R02549, EC 1.2.1.3). Catalysed by aldehyde dehydrogenase (NAD+): dhaS, M0696_19280, M0696_19790, M0696_20315.
Putrescine => N-Acetylputrescine. Acetyl-CoA + Putrescine <=> CoA + N-Acetylputrescine (R01154, EC 2.3.1.57). Catalysed by diamine N-acetyltransferase: M0696_13355.
L-Glutamate 5-semialdehyde => L-Glutamate. L-Glutamate 5-semialdehyde + NAD+ + H2O <=> L-Glutamate + NADH + H+ (R00245, EC 1.2.1.88). Catalysed by 1-pyrroline-5-carboxylate dehydrogenase: pruA.
(S)-1-Pyrroline-5-carboxylate => L-Glutamate. (S)-1-Pyrroline-5-carboxylate + NAD+ + 2 H2O <=> L-Glutamate + NADH + H+ (R00707, EC 1.2.1.88). Catalysed by 1-pyrroline-5-carboxylate dehydrogenase: pruA.
L-1-Pyrroline-3-hydroxy-5-carboxylate => Hydroxyproline. Hydroxyproline + NAD+ <=> L-1-Pyrroline-3-hydroxy-5-carboxylate + NADH + H+ (R03291, EC 1.5.1.2). Catalysed by pyrroline-5-carboxylate reductase: proG, proC.
L-1-Pyrroline-3-hydroxy-5-carboxylate => Hydroxyproline. Hydroxyproline + NADP+ <=> L-1-Pyrroline-3-hydroxy-5-carboxylate + NADPH + H+ (R03293, EC 1.5.1.2). Catalysed by pyrroline-5-carboxylate reductase: proG, proC.
L-4-Hydroxyglutamate semialdehyde => L-erythro-4-Hydroxyglutamate. L-erythro-4-Hydroxyglutamate + NADH + H+ <=> L-4-Hydroxyglutamate semialdehyde + NAD+ + H2O (R05051, EC 1.2.1.88). Catalysed by 1-pyrroline-5-carboxylate dehydrogenase: pruA.
L-erythro-4-Hydroxyglutamate => (4R)-4-Hydroxy-2-oxoglutarate. L-erythro-4-Hydroxyglutamate + 2-Oxoglutarate <=> (4R)-4-Hydroxy-2-oxoglutarate + L-Glutamate (R05052, EC 2.6.1.1). Catalysed by aspartate aminotransferase: aspB (M0696_11045); aspartate aminotransferase: M0696_05405.
L-erythro-4-Hydroxyglutamate => (4R)-4-Hydroxy-2-oxoglutarate. D-Aspartate + (4R)-4-Hydroxy-2-oxoglutarate <=> Oxaloacetate + L-erythro-4-Hydroxyglutamate (R05053, EC 2.6.1.21). Catalysed by D-alanine transaminase: dat (M0696_05450).
L-1-Pyrroline-3-hydroxy-5-carboxylate => L-erythro-4-Hydroxyglutamate. L-1-Pyrroline-3-hydroxy-5-carboxylate + NAD+ + 2 H2O <=> L-erythro-4-Hydroxyglutamate + NADH + H+ (R04444, EC 1.2.1.88). Catalysed by 1-pyrroline-5-carboxylate dehydrogenase: pruA.
L-1-Pyrroline-3-hydroxy-5-carboxylate => L-erythro-4-Hydroxyglutamate. L-1-Pyrroline-3-hydroxy-5-carboxylate + NADP+ + 2 H2O <=> L-erythro-4-Hydroxyglutamate + NADPH + H+ (R04445, EC 1.2.1.88). Catalysed by 1-pyrroline-5-carboxylate dehydrogenase: pruA.

[Modules complete in this genome]
Polyamine biosynthesis, arginine => agmatine => putrescine => spermidine (M00133)
GABA biosynthesis, eukaryotes, putrescine => GABA (M00135)
Proline biosynthesis, glutamate => proline (M00015)
Proline degradation, proline => glutamate (M00970)
Proline metabolism (M00972)
